One subsystem of 13616 (GEMsforTrophicLevels), a genome-scale metabolic model of Monodelphis domestica: 36 reactions and 19 genes.

- albumin + 608 ATP + 1216 H2O => 608 ADP + 63 alanine + 27 arginine + 17 asparagine + 36 aspartate + 35 cysteine + 62 glutamate + 20 glutamine + 13 glycine + 619 H+ + 16 histidine + 9 isoleucine + 64 leucine + 60 lysine + 7 methionine + 35 phenylalanine + 608 Pi + 24 proline + 28 serine + 29 threonine + 2 tryptophan + 19 tyrosine + 43 valine in the cytosol. HMR_5258, encoded by ALB.
- albumin [lysosome] + 608 ATP [lysosome] + 1216 H2O [lysosome] => 608 ADP [lysosome] + 63 alanine [lysosome] + 27 arginine [lysosome] + 17 asparagine [lysosome] + 36 aspartate [lysosome] + 35 cysteine [lysosome] + 62 glutamate [lysosome] + 20 glutamine [lysosome] + 13 glycine [lysosome] + 619 H+ [cytosol] + 16 histidine [lysosome] + 9 isoleucine [lysosome] + 64 leucine [lysosome] + 60 lysine [lysosome] + 7 methionine [lysosome] + 35 phenylalanine [lysosome] + 608 Pi [lysosome] + 24 proline [lysosome] + 28 serine [lysosome] + 29 threonine [lysosome] + 2 tryptophan [lysosome] + 19 tyrosine [lysosome] + 43 valine [lysosome]. HMR_5259, encoded by CTSO or LOC100015759 or CTSE or LGMN or CTSF or CTSW or CTSB or CTSA or NAPSA or CTSZ or TPP1 or CTSS or CTSK or CTSH or LOC100010381 or LOC100010333.
- antichymotrypsin + 422 ATP + 844 H2O => 422 ADP + 34 alanine + 16 arginine + 19 asparagine + 25 aspartate + 3 cysteine + 29 glutamate + 17 glutamine + 16 glycine + 434 H+ + 9 histidine + 20 isoleucine + 59 leucine + 26 lysine + 14 methionine + 25 phenylalanine + 422 Pi + 16 proline + 30 serine + 29 threonine + 3 tryptophan + 9 tyrosine + 24 valine in the cytosol. HMR_5260, no gene assigned.
- antichymotrypsin + 422 ATP + 844 H2O => 422 ADP + 34 alanine + 16 arginine + 19 asparagine + 25 aspartate + 3 cysteine + 29 glutamate + 17 glutamine + 16 glycine + 434 H+ + 9 histidine + 20 isoleucine + 59 leucine + 26 lysine + 14 methionine + 25 phenylalanine + 422 Pi + 16 proline + 30 serine + 29 threonine + 3 tryptophan + 9 tyrosine + 24 valine in the lysosome. HMR_5261, encoded by CTSO or LOC100015759 or CTSE or LGMN or CTSF or CTSW or CTSB or CTSA or NAPSA or CTSZ or TPP1 or CTSS or CTSK or CTSH or LOC100010381 or LOC100010333.
- antitrypsin + 417 ATP + 834 H2O => 417 ADP + 26 alanine + 7 arginine + 19 asparagine + 24 aspartate + 3 cysteine + 32 glutamate + 18 glutamine + 24 glycine + 432 H+ + 13 histidine + 20 isoleucine + 51 leucine + 34 lysine + 10 methionine + 27 phenylalanine + 417 Pi + 19 proline + 25 serine + 30 threonine + 3 tryptophan + 6 tyrosine + 27 valine in the cytosol. HMR_5262, no gene assigned.
- antitrypsin + 417 ATP + 834 H2O => 417 ADP + 26 alanine + 7 arginine + 19 asparagine + 24 aspartate + 3 cysteine + 32 glutamate + 18 glutamine + 24 glycine + 432 H+ + 13 histidine + 20 isoleucine + 51 leucine + 34 lysine + 10 methionine + 27 phenylalanine + 417 Pi + 19 proline + 25 serine + 30 threonine + 3 tryptophan + 6 tyrosine + 27 valine in the lysosome. HMR_5263, encoded by CTSO or LOC100015759 or CTSE or LGMN or CTSF or CTSW or CTSB or CTSA or NAPSA or CTSZ or TPP1 or CTSS or CTSK or CTSH or LOC100010381 or LOC100010333.
- apoB100 + 4560 ATP + 9120 H2O => 4560 ADP + 275 alanine + 150 arginine + 247 asparagine + 233 aspartate + 25 cysteine + 298 glutamate + 230 glutamine + 207 glycine + 4584 H+ + 115 histidine + 285 isoleucine + 533 leucine + 357 lysine + 79 methionine + 224 phenylalanine + 4560 Pi + 171 proline + 392 serine + 300 threonine + 37 tryptophan + 151 tyrosine + 252 valine in the cytosol. HMR_5264, no gene assigned.
- apoB100 + 4560 ATP + 9120 H2O => 4560 ADP + 275 alanine + 150 arginine + 247 asparagine + 233 aspartate + 25 cysteine + 298 glutamate + 230 glutamine + 207 glycine + 4584 H+ + 115 histidine + 285 isoleucine + 533 leucine + 357 lysine + 79 methionine + 224 phenylalanine + 4560 Pi + 171 proline + 392 serine + 300 threonine + 37 tryptophan + 151 tyrosine + 252 valine in the lysosome. HMR_5265, encoded by CTSO or LOC100015759 or CTSE or LGMN or CTSF or CTSW or CTSB or CTSA or NAPSA or CTSZ or TPP1 or CTSS or CTSK or CTSH or LOC100010381 or LOC100010333.
- apo-[ACP] + 123 ATP + 246 H2O => 123 ADP + 11 alanine + 9 arginine + asparagine + 8 aspartate + 2 cysteine + 5 glutamate + 7 glutamine + 6 glycine + 123 H+ + histidine + 4 isoleucine + 20 leucine + 4 lysine + 5 methionine + 3 phenylalanine + 123 Pi + 9 proline + 8 serine + 6 threonine + 4 tyrosine + 11 valine in the cytosol. HMR_5266, no gene assigned.
- 86 ATP + 172 H2O + mitoApo-[ACP] => 86 ADP + 3 alanine + arginine + asparagine + 13 aspartate + cysteine + 9 glutamate + 3 glutamine + 3 glycine + 100 H+ + histidine + 8 isoleucine + 10 leucine + 7 lysine + 5 methionine + 3 phenylalanine + 86 Pi + 5 proline + 3 serine + threonine + 4 tyrosine + 6 valine in the mitochondria. HMR_5267, no gene assigned.
- apoC1 + 82 ATP + 164 H2O => 82 ADP + 5 alanine + 4 arginine + asparagine + 4 aspartate + 8 glutamate + 3 glutamine + 3 glycine + 81 H+ + 4 isoleucine + 12 leucine + 9 lysine + 2 methionine + 4 phenylalanine + 82 Pi + 4 proline + 9 serine + 3 threonine + tryptophan + 7 valine in the cytosol. HMR_5268, no gene assigned.
- apoC2 + 100 ATP + 200 H2O => 100 ADP + 7 alanine + 2 arginine + asparagine + 4 aspartate + 8 glutamate + 8 glutamine + 5 glycine + 104 H+ + isoleucine + 15 leucine + 6 lysine + 3 methionine + 4 phenylalanine + 100 Pi + 5 proline + 9 serine + 10 threonine + tryptophan + 5 tyrosine + 7 valine in the cytosol. HMR_5269, no gene assigned.
- apoC3 + 98 ATP + 196 H2O => 98 ADP + 15 alanine + 4 arginine + 7 aspartate + 5 glutamate + 6 glutamine + 3 glycine + 100 H+ + histidine + 11 leucine + 6 lysine + 3 methionine + 4 phenylalanine + 98 Pi + 3 proline + 12 serine + 5 threonine + 3 tryptophan + 2 tyrosine + 9 valine in the cytosol. HMR_5270, no gene assigned.
- 2673 ATP + fibrinogen + 5346 H2O => 2673 ADP + 134 alanine + 134 arginine + 138 asparagine + 176 aspartate + 48 cysteine + 186 glutamate + 110 glutamine + 262 glycine + 2747 H+ + 62 histidine + 104 isoleucine + 166 leucine + 154 lysine + 48 methionine + 98 phenylalanine + 2673 Pi + 114 proline + 278 serine + 182 threonine + 60 tryptophan + 98 tyrosine + 122 valine in the cytosol. HMR_5271, no gene assigned.
- 2673 ATP + fibrinogen + 5346 H2O => 2673 ADP + 134 alanine + 134 arginine + 138 asparagine + 176 aspartate + 48 cysteine + 186 glutamate + 110 glutamine + 262 glycine + 2747 H+ + 62 histidine + 104 isoleucine + 166 leucine + 154 lysine + 48 methionine + 98 phenylalanine + 2673 Pi + 114 proline + 278 serine + 182 threonine + 60 tryptophan + 98 tyrosine + 122 valine in the lysosome. HMR_5272, encoded by CTSO or LOC100015759 or CTSE or LGMN or CTSF or CTSW or CTSB or CTSA or NAPSA or CTSZ or TPP1 or CTSS or CTSK or CTSH or LOC100010381 or LOC100010333.
- 405 ATP + 810 H2O + haptoglobin => 405 ADP + 30 alanine + 9 arginine + 21 asparagine + 25 aspartate + 12 cysteine + 25 glutamate + 17 glutamine + 31 glycine + 411 H+ + 13 histidine + 18 isoleucine + 31 leucine + 35 lysine + 5 methionine + 8 phenylalanine + 405 Pi + 21 proline + 18 serine + 22 threonine + 8 tryptophan + 21 tyrosine + 36 valine in the cytosol. HMR_5273, no gene assigned.
- 405 ATP + 810 H2O + haptoglobin => 405 ADP + 30 alanine + 9 arginine + 21 asparagine + 25 aspartate + 12 cysteine + 25 glutamate + 17 glutamine + 31 glycine + 411 H+ + 13 histidine + 18 isoleucine + 31 leucine + 35 lysine + 5 methionine + 8 phenylalanine + 405 Pi + 21 proline + 18 serine + 22 threonine + 8 tryptophan + 21 tyrosine + 36 valine in the lysosome. HMR_5274, encoded by CTSO or LOC100015759 or CTSE or LGMN or CTSF or CTSW or CTSB or CTSA or NAPSA or CTSZ or TPP1 or CTSS or CTSK or CTSH or LOC100010381 or LOC100010333.
- 809 ATP + 1618 H2O + plasminogen => 809 ADP + 37 alanine + 42 arginine + 40 asparagine + 36 aspartate + 48 cysteine + 56 glutamate + 31 glutamine + 62 glycine + 810 H+ + 24 histidine + 22 isoleucine + 48 leucine + 49 lysine + 11 methionine + 21 phenylalanine + 809 Pi + 69 proline + 56 serine + 61 threonine + 19 tryptophan + 30 tyrosine + 48 valine in the cytosol. HMR_5275, no gene assigned.
- 809 ATP + 1618 H2O + plasminogen => 809 ADP + 37 alanine + 42 arginine + 40 asparagine + 36 aspartate + 48 cysteine + 56 glutamate + 31 glutamine + 62 glycine + 810 H+ + 24 histidine + 22 isoleucine + 48 leucine + 49 lysine + 11 methionine + 21 phenylalanine + 809 Pi + 69 proline + 56 serine + 61 threonine + 19 tryptophan + 30 tyrosine + 48 valine in the lysosome. HMR_5276, encoded by CTSO or LOC100015759 or CTSE or LGMN or CTSF or CTSW or CTSB or CTSA or NAPSA or CTSZ or TPP1 or CTSS or CTSK or CTSH or LOC100010381 or LOC100010333.
- 621 ATP + 1242 H2O + prothrombin => 621 ADP + 42 alanine + 44 arginine + 25 asparagine + 35 aspartate + 26 cysteine + 51 glutamate + 26 glutamine + 49 glycine + 634 H+ + 13 histidine + 22 isoleucine + 51 leucine + 29 lysine + 9 methionine + 21 phenylalanine + 621 Pi + 33 proline + 38 serine + 36 threonine + 14 tryptophan + 21 tyrosine + 37 valine in the cytosol. HMR_5277, no gene assigned.
- 621 ATP + 1242 H2O + prothrombin => 621 ADP + 42 alanine + 44 arginine + 25 asparagine + 35 aspartate + 26 cysteine + 51 glutamate + 26 glutamine + 49 glycine + 634 H+ + 13 histidine + 22 isoleucine + 51 leucine + 29 lysine + 9 methionine + 21 phenylalanine + 621 Pi + 33 proline + 38 serine + 36 threonine + 14 tryptophan + 21 tyrosine + 37 valine in the lysosome. HMR_5278, encoded by CTSO or LOC100015759 or CTSE or LGMN or CTSF or CTSW or CTSB or CTSA or NAPSA or CTSZ or TPP1 or CTSS or CTSK or CTSH or LOC100010381 or LOC100010333.
- [apotransferin] + 697 ATP + 1394 H2O => 697 ADP + 61 alanine + 27 arginine + 34 asparagine + 45 aspartate + 40 cysteine + 42 glutamate + 17 glutamine + 52 glycine + 699 H+ + 19 histidine + 15 isoleucine + 65 leucine + 58 lysine + 10 methionine + 28 phenylalanine + 697 Pi + 32 proline + 41 serine + 30 threonine + 8 tryptophan + 26 tyrosine + 48 valine in the cytosol. HMR_5279, no gene assigned.
- [apotransferin] + 697 ATP + 1394 H2O => 697 ADP + 61 alanine + 27 arginine + 34 asparagine + 45 aspartate + 40 cysteine + 42 glutamate + 17 glutamine + 52 glycine + 699 H+ + 19 histidine + 15 isoleucine + 65 leucine + 58 lysine + 10 methionine + 28 phenylalanine + 697 Pi + 32 proline + 41 serine + 30 threonine + 8 tryptophan + 26 tyrosine + 48 valine in the lysosome. HMR_5280, encoded by CTSO or LOC100015759 or CTSE or LGMN or CTSF or CTSW or CTSB or CTSA or NAPSA or CTSZ or TPP1 or CTSS or CTSK or CTSH or LOC100010381 or LOC100010333.
- apoE + 316 ATP + 632 H2O => 316 ADP + 39 alanine + 34 arginine + asparagine + 11 aspartate + 2 cysteine + 40 glutamate + 32 glutamine + 18 glycine + 320 H+ + 2 histidine + 2 isoleucine + 41 leucine + 13 lysine + 8 methionine + 4 phenylalanine + 316 Pi + 8 proline + 14 serine + 12 threonine + 8 tryptophan + 4 tyrosine + 24 valine in the cytosol. HMR_5281, no gene assigned.
- apoE + 316 ATP + 632 H2O => 316 ADP + 39 alanine + 34 arginine + asparagine + 11 aspartate + 2 cysteine + 40 glutamate + 32 glutamine + 18 glycine + 320 H+ + 2 histidine + 2 isoleucine + 41 leucine + 13 lysine + 8 methionine + 4 phenylalanine + 316 Pi + 8 proline + 14 serine + 12 threonine + 8 tryptophan + 4 tyrosine + 24 valine in the lysosome. HMR_5282, encoded by CTSO or LOC100015759 or CTSE or LGMN or CTSF or CTSW or CTSB or CTSA or NAPSA or CTSZ or TPP1 or CTSS or CTSK or CTSH or LOC100010381 or LOC100010333.
- apoA1 + 266 ATP + 532 H2O => 266 ADP + 23 alanine + 17 arginine + 5 asparagine + 16 aspartate + 30 glutamate + 19 glutamine + 11 glycine + 273 H+ + 6 histidine + 41 leucine + 22 lysine + 4 methionine + 8 phenylalanine + 266 Pi + 10 proline + 16 serine + 12 threonine + 5 tryptophan + 7 tyrosine + 15 valine in the cytosol. HMR_5283, no gene assigned.
- apoA1 + 266 ATP + 532 H2O => 266 ADP + 23 alanine + 17 arginine + 5 asparagine + 16 aspartate + 30 glutamate + 19 glutamine + 11 glycine + 273 H+ + 6 histidine + 41 leucine + 22 lysine + 4 methionine + 8 phenylalanine + 266 Pi + 10 proline + 16 serine + 12 threonine + 5 tryptophan + 7 tyrosine + 15 valine in the lysosome. HMR_5284, encoded by CTSO or LOC100015759 or CTSE or LGMN or CTSF or CTSW or CTSB or CTSA or NAPSA or CTSZ or TPP1 or CTSS or CTSK or CTSH or LOC100010381 or LOC100010333.
- 284 ATP + 568 H2O + STAR => 284 ADP + 21 alanine + 20 arginine + 11 asparagine + 10 aspartate + 5 cysteine + 22 glutamate + 17 glutamine + 21 glycine + 277 H+ + 6 histidine + 10 isoleucine + 31 leucine + 19 lysine + 12 methionine + 6 phenylalanine + 284 Pi + 12 proline + 20 serine + 12 threonine + 5 tryptophan + 4 tyrosine + 21 valine in the lysosome. HMR_5285, encoded by CTSO or LOC100015759 or CTSE or LGMN or CTSF or CTSW or CTSB or CTSA or NAPSA or CTSZ or TPP1 or CTSS or CTSK or CTSH or LOC100010381 or LOC100010333.
- 192 ATP + GM2A + 384 H2O => 192 ADP + 10 alanine + 4 arginine + 3 asparagine + 9 aspartate + 8 cysteine + 11 glutamate + 4 glutamine + 13 glycine + 197 H+ + 3 histidine + 12 isoleucine + 28 leucine + 11 lysine + 4 methionine + 5 phenylalanine + 192 Pi + 19 proline + 20 serine + 10 threonine + 3 tryptophan + 4 tyrosine + 12 valine in the lysosome. HMR_5286, encoded by CTSO or LOC100015759 or CTSE or LGMN or CTSF or CTSW or CTSB or CTSA or NAPSA or CTSZ or TPP1 or CTSS or CTSK or CTSH or LOC100010381 or LOC100010333.
- apocytochrome-C + 324 ATP + 648 H2O => 324 ADP + 38 alanine + 23 arginine + 5 asparagine + 14 aspartate + 6 cysteine + 15 glutamate + 7 glutamine + 28 glycine + 316 H+ + 10 histidine + 6 isoleucine + 37 leucine + 14 lysine + 14 methionine + 10 phenylalanine + 324 Pi + 26 proline + 25 serine + 10 threonine + 3 tryptophan + 14 tyrosine + 20 valine in the lysosome. HMR_5287, encoded by CTSO or LOC100015759 or CTSE or LGMN or CTSF or CTSW or CTSB or CTSA or NAPSA or CTSZ or TPP1 or CTSS or CTSK or CTSH or LOC100010381 or LOC100010333.
- 349 ATP + glycogenin + 698 H2O => 349 ADP + 22 alanine + 12 arginine + 12 asparagine + 26 aspartate + 6 cysteine + 15 glutamate + 14 glutamine + 18 glycine + 360 H+ + 9 histidine + 12 isoleucine + 39 leucine + 18 lysine + 8 methionine + 20 phenylalanine + 349 Pi + 15 proline + 31 serine + 25 threonine + 7 tryptophan + 13 tyrosine + 28 valine in the cytosol. HMR_5288 (EC 4.2.1.134), encoded by ENSMODG00000009722 or HACD2. PMID 10395894, 10721716, 15489334, 8602861, 8661012.
- 467 ATP + 934 H2O + PPARA => 467 ADP + 31 alanine + 19 arginine + 19 asparagine + 27 aspartate + 19 cysteine + 34 glutamate + 16 glutamine + 28 glycine + 476 H+ + 13 histidine + 29 isoleucine + 47 leucine + 33 lysine + 15 methionine + 22 phenylalanine + 467 Pi + 20 proline + 37 serine + 18 threonine + 14 tyrosine + 27 valine in the lysosome. HMR_5289, encoded by CTSO or LOC100015759 or CTSE or LGMN or CTSF or CTSW or CTSB or CTSA or NAPSA or CTSZ or TPP1 or CTSS or CTSK or CTSH or LOC100010381 or LOC100010333.
- apoB48 + 4562 ATP + 9124 H2O => 4562 ADP + 276 alanine + 150 arginine + 245 asparagine + 234 aspartate + 24 cysteine + 297 glutamate + 231 glutamine + 207 glycine + 4587 H+ + 114 histidine + 287 isoleucine + 536 leucine + 356 lysine + 79 methionine + 224 phenylalanine + 4562 Pi + 171 proline + 393 serine + 299 threonine + 37 tryptophan + 153 tyrosine + 250 valine in the lysosome. HMR_5290, encoded by CTSO or LOC100015759 or CTSE or LGMN or CTSF or CTSW or CTSB or CTSA or NAPSA or CTSZ or TPP1 or CTSS or CTSK or CTSH or LOC100010381 or LOC100010333.
- 474 ATP + 948 H2O + LPL => 474 ADP + 34 alanine + 22 arginine + 20 asparagine + 22 aspartate + 10 cysteine + 31 glutamate + 13 glutamine + 32 glycine + 470 H+ + 16 histidine + 25 isoleucine + 38 leucine + 35 lysine + 7 methionine + 21 phenylalanine + 474 Pi + 20 proline + 43 serine + 25 threonine + 9 tryptophan + 17 tyrosine + 35 valine in the lysosome. HMR_5291, no gene assigned.
- 104 ATP + 208 H2O + thioredoxin => 104 ADP + 8 alanine + 3 asparagine + 7 aspartate + 5 cysteine + 10 glutamate + 5 glutamine + 5 glycine + 109 H+ + histidine + 4 isoleucine + 6 leucine + 12 lysine + 3 methionine + 9 phenylalanine + 104 Pi + 3 proline + 7 serine + 4 threonine + tryptophan + tyrosine + 11 valine in the cytosol. HMR_9817, no gene assigned.
- 165 ATP + 330 H2O + mitothioredoxin => 165 ADP + 11 alanine + 9 arginine + 4 asparagine + 12 aspartate + 3 cysteine + 6 glutamate + 10 glutamine + 10 glycine + 163 H+ + 3 histidine + 9 isoleucine + 15 leucine + 11 lysine + 4 methionine + 6 phenylalanine + 165 Pi + 12 proline + 8 serine + 12 threonine + 2 tryptophan + 2 tyrosine + 17 valine in the cytosol. HMR_9818, no gene assigned.

Genes: ALB, CTSO, LOC100015759, CTSE, LGMN, CTSF, CTSW, CTSB, CTSA, NAPSA, CTSZ, TPP1, CTSS, CTSK, CTSH, LOC100010381, LOC100010333, ENSMODG00000009722, HACD2

Subsystem: Protein degradation